OPUNC02G17370 targets
Oryza punctata, PlantRegMap

Method: promoter scan with the factor's binding motif, no further support

Genes with the motif in their promoter (581):
EPlOPUG00000000225, EPlOPUG00000000656, EPlOPUG00000001180, EPlOPUG00000001240, EPlOPUG00000001252, EPlOPUG00000001598, EPlOPUG00000002021, EPlOPUG00000002111, EPlOPUG00000002236, EPlOPUG00000002341, EPlOPUG00000002651, EPlOPUG00000002796, EPlOPUG00000002985, EPlOPUG00000003212, EPlOPUG00000003331, EPlOPUG00000003380, EPlOPUG00000003389, EPlOPUG00000003545, EPlOPUG00000003924, EPlOPUG00000004170, EPlOPUG00000004172, EPlOPUG00000004403, EPlOPUG00000004485, EPlOPUG00000004876, EPlOPUG00000004877,
EPlOPUG00000004899, OPUNC01G00720, OPUNC01G01710, OPUNC01G03090, OPUNC01G03310, OPUNC01G05280, OPUNC01G05350, OPUNC01G05800, OPUNC01G05820, OPUNC01G06150, OPUNC01G06410, OPUNC01G06600, OPUNC01G06720, OPUNC01G07350, OPUNC01G07360, OPUNC01G07370, OPUNC01G08160, OPUNC01G08530, OPUNC01G08890, OPUNC01G08930, OPUNC01G09920, OPUNC01G10070, OPUNC01G10280, OPUNC01G10660, OPUNC01G11230,
OPUNC01G11400, OPUNC01G11680, OPUNC01G12770, OPUNC01G14470, OPUNC01G15090, OPUNC01G15660, OPUNC01G15770, OPUNC01G15880, OPUNC01G17530, OPUNC01G18130, OPUNC01G18140, OPUNC01G18330, OPUNC01G19540, OPUNC01G19630, OPUNC01G20300, OPUNC01G20370, OPUNC01G21720, OPUNC01G21810, OPUNC01G22260, OPUNC01G23090, OPUNC01G23360, OPUNC01G23750, OPUNC01G24810, OPUNC01G25350, OPUNC01G25500,
OPUNC01G26410, OPUNC01G26420, OPUNC01G26510, OPUNC01G26560, OPUNC01G26790, OPUNC01G27160, OPUNC01G27290, OPUNC01G27400, OPUNC01G27890, OPUNC01G28340, OPUNC01G28450, OPUNC01G29750, OPUNC01G30550, OPUNC01G31550, OPUNC01G31770, OPUNC01G32060, OPUNC01G32250, OPUNC01G32300, OPUNC01G33130, OPUNC01G33730, OPUNC01G34620, OPUNC01G35440, OPUNC01G35470, OPUNC01G35530, OPUNC01G35540,
OPUNC01G35630, OPUNC01G35850, OPUNC01G37330, OPUNC01G37700, OPUNC01G38750, OPUNC01G38860, OPUNC01G38930, OPUNC01G39540, OPUNC01G39710, OPUNC01G39890, OPUNC01G40290, OPUNC01G40360, OPUNC01G40760, OPUNC01G41960, OPUNC01G42620, OPUNC01G42650, OPUNC01G43310, OPUNC01G43500, OPUNC01G43690, OPUNC02G01580, OPUNC02G03070, OPUNC02G03560, OPUNC02G06680, OPUNC02G06790, OPUNC02G07460,
OPUNC02G09010, OPUNC02G10380, OPUNC02G10450, OPUNC02G10670, OPUNC02G10970, OPUNC02G11430, OPUNC02G11450, OPUNC02G12230, OPUNC02G13190, OPUNC02G13440, OPUNC02G13800, OPUNC02G14100, OPUNC02G15720, OPUNC02G15730, OPUNC02G16100, OPUNC02G16370, OPUNC02G16500, OPUNC02G16580, OPUNC02G16830, OPUNC02G18490, OPUNC02G19930, OPUNC02G21060, OPUNC02G21200, OPUNC02G21360, OPUNC02G21370,
OPUNC02G22090, OPUNC02G22100, OPUNC02G22660, OPUNC02G23720, OPUNC02G23740, OPUNC02G24140, OPUNC02G24600, OPUNC02G26070, OPUNC02G27280, OPUNC02G27610, OPUNC02G27830, OPUNC02G28580, OPUNC02G28810, OPUNC02G28840, OPUNC02G30650, OPUNC02G30910, OPUNC02G31000, OPUNC02G32510, OPUNC02G32590, OPUNC02G33130, OPUNC02G34950, OPUNC03G00010, OPUNC03G02030, OPUNC03G02060, OPUNC03G02070,
OPUNC03G02180, OPUNC03G02430, OPUNC03G02570, OPUNC03G02720, OPUNC03G03130, OPUNC03G04950, OPUNC03G05250, OPUNC03G06390, OPUNC03G06750, OPUNC03G06920, OPUNC03G07130, OPUNC03G07460, OPUNC03G08270, OPUNC03G08550, OPUNC03G08910, OPUNC03G09250, OPUNC03G09830, OPUNC03G10400, OPUNC03G10740, OPUNC03G10770, OPUNC03G10980, OPUNC03G12980, OPUNC03G13110, OPUNC03G13250, OPUNC03G13260,
OPUNC03G13500, OPUNC03G13810, OPUNC03G13890, OPUNC03G14410, OPUNC03G15810, OPUNC03G15950, OPUNC03G16210, OPUNC03G16360, OPUNC03G16520, OPUNC03G16540, OPUNC03G16650, OPUNC03G17270, OPUNC03G18480, OPUNC03G19420, OPUNC03G19430, OPUNC03G20010, OPUNC03G20090, OPUNC03G20230, OPUNC03G20750, OPUNC03G21000, OPUNC03G21160, OPUNC03G21340, OPUNC03G21990, OPUNC03G22000, OPUNC03G22010,
OPUNC03G22390, OPUNC03G22400, OPUNC03G22610, OPUNC03G23460, OPUNC03G24580, OPUNC03G25630, OPUNC03G25880, OPUNC03G26000, OPUNC03G28770, OPUNC03G29820, OPUNC03G30210, OPUNC03G30240, OPUNC03G30260, OPUNC03G30680, OPUNC03G30700, OPUNC03G31170, OPUNC03G32720, OPUNC03G32820, OPUNC03G32830, OPUNC03G33420, OPUNC03G33820, OPUNC03G36270, OPUNC03G37330, OPUNC03G37650, OPUNC03G37660,
OPUNC03G37690, OPUNC03G37770, OPUNC03G37900, OPUNC04G00330, OPUNC04G00940, OPUNC04G01840, OPUNC04G02410, OPUNC04G02990, OPUNC04G03010, OPUNC04G04560, OPUNC04G05140, OPUNC04G06930, OPUNC04G07390, OPUNC04G10480, OPUNC04G10530, OPUNC04G10540, OPUNC04G10800, OPUNC04G11780, OPUNC04G12180, OPUNC04G12550, OPUNC04G12730, OPUNC04G12750, OPUNC04G13000, OPUNC04G13220, OPUNC04G13780,
OPUNC04G14510, OPUNC04G15870, OPUNC04G16250, OPUNC04G17220, OPUNC04G17340, OPUNC04G18890, OPUNC04G18900, OPUNC04G20010, OPUNC04G20060, OPUNC04G20270, OPUNC04G20560, OPUNC04G20600, OPUNC04G20660, OPUNC04G20730, OPUNC04G20740, OPUNC04G20900, OPUNC04G21820, OPUNC04G22060, OPUNC04G22080, OPUNC04G22360, OPUNC04G22430, OPUNC04G23290, OPUNC04G23710, OPUNC04G24300, OPUNC04G25650,
OPUNC04G25940, OPUNC04G26820, OPUNC04G27080, OPUNC04G27590, OPUNC04G27920, OPUNC04G28490, OPUNC05G02060, OPUNC05G02550, OPUNC05G02850, OPUNC05G02900, OPUNC05G03000, OPUNC05G03140, OPUNC05G04490, OPUNC05G04940, OPUNC05G06450, OPUNC05G06580, OPUNC05G06960, OPUNC05G07160, OPUNC05G07810, OPUNC05G08410, OPUNC05G08940, OPUNC05G09580, OPUNC05G11050, OPUNC05G11530, OPUNC05G12120,
OPUNC05G12490, OPUNC05G13200, OPUNC05G14280, OPUNC05G14330, OPUNC05G15510, OPUNC05G15690, OPUNC05G16340, OPUNC05G16820, OPUNC05G18270, OPUNC05G19840, OPUNC05G20440, OPUNC05G20490, OPUNC05G20630, OPUNC05G21070, OPUNC05G21120, OPUNC05G21820, OPUNC05G22180, OPUNC05G22560, OPUNC05G23240, OPUNC05G23790, OPUNC05G23800, OPUNC05G24200, OPUNC05G24270, OPUNC05G25060, OPUNC05G25270,
OPUNC05G25760, OPUNC06G00040, OPUNC06G00200, OPUNC06G01090, OPUNC06G01130, OPUNC06G01150, OPUNC06G01390, OPUNC06G01550, OPUNC06G02160, OPUNC06G02190, OPUNC06G02650, OPUNC06G04380, OPUNC06G04390, OPUNC06G04460, OPUNC06G04500, OPUNC06G04880, OPUNC06G05100, OPUNC06G05440, OPUNC06G05470, OPUNC06G07000, OPUNC06G07400, OPUNC06G07570, OPUNC06G08430, OPUNC06G09560, OPUNC06G09620,
OPUNC06G09870, OPUNC06G10420, OPUNC06G10570, OPUNC06G12830, OPUNC06G13550, OPUNC06G14170, OPUNC06G15180, OPUNC06G15330, OPUNC06G15350, OPUNC06G15500, OPUNC06G15610, OPUNC06G16050, OPUNC06G17360, OPUNC06G17550, OPUNC06G18180, OPUNC06G20880, OPUNC06G22040, OPUNC06G22080, OPUNC06G22460, OPUNC06G22490, OPUNC06G24710, OPUNC06G25160, OPUNC06G25420, OPUNC06G25460, OPUNC06G25780,
OPUNC07G01010, OPUNC07G01120, OPUNC07G01150, OPUNC07G01920, OPUNC07G02080, OPUNC07G02230, OPUNC07G02640, OPUNC07G03320, OPUNC07G04460, OPUNC07G04500, OPUNC07G05100, OPUNC07G06040, OPUNC07G06890, OPUNC07G07680, OPUNC07G07820, OPUNC07G10630, OPUNC07G12890, OPUNC07G12920, OPUNC07G13160, OPUNC07G13170, OPUNC07G13430, OPUNC07G14010, OPUNC07G14250, OPUNC07G14410, OPUNC07G18080,
OPUNC07G19130, OPUNC07G19190, OPUNC07G19520, OPUNC07G22210, OPUNC07G22220, OPUNC07G22360, OPUNC07G23880, OPUNC07G24000, OPUNC07G24140, OPUNC07G24510, OPUNC07G25010, OPUNC07G25200, OPUNC07G25470, OPUNC07G25560, OPUNC08G00770, OPUNC08G01230, OPUNC08G01490, OPUNC08G01900, OPUNC08G02420, OPUNC08G04280, OPUNC08G04500, OPUNC08G05400, OPUNC08G06050, OPUNC08G06880, OPUNC08G07340,
OPUNC08G07390, OPUNC08G08140, OPUNC08G08760, OPUNC08G08770, OPUNC08G09490, OPUNC08G11520, OPUNC08G12250, OPUNC08G12670, OPUNC08G12720, OPUNC08G13380, OPUNC08G14040, OPUNC08G14290, OPUNC08G14380, OPUNC08G14520, OPUNC08G14620, OPUNC08G15940, OPUNC08G16770, OPUNC08G17830, OPUNC08G17960, OPUNC08G18280, OPUNC08G20020, OPUNC08G21810, OPUNC09G00010, OPUNC09G00020, OPUNC09G00490,
OPUNC09G01660, OPUNC09G02470, OPUNC09G05090, OPUNC09G05760, OPUNC09G07820, OPUNC09G08200, OPUNC09G08770, OPUNC09G09440, OPUNC09G10470, OPUNC09G11700, OPUNC09G11830, OPUNC09G12080, OPUNC09G12090, OPUNC09G12670, OPUNC09G13300, OPUNC09G14310, OPUNC09G14450, OPUNC09G17320, OPUNC09G18740, OPUNC10G00730, OPUNC10G01870, OPUNC10G01940, OPUNC10G03520, OPUNC10G03810, OPUNC10G04130,
OPUNC10G04330, OPUNC10G04960, OPUNC10G05300, OPUNC10G06250, OPUNC10G07370, OPUNC10G08720, OPUNC10G09900, OPUNC10G12250, OPUNC10G13460, OPUNC10G13690, OPUNC10G15300, OPUNC10G15620, OPUNC10G15830, OPUNC10G16560, OPUNC10G16680, OPUNC10G16890, OPUNC10G16900, OPUNC10G17290, OPUNC10G17610, OPUNC10G18180, OPUNC11G00610, OPUNC11G00910, OPUNC11G01530, OPUNC11G03310, OPUNC11G03900,
OPUNC11G04310, OPUNC11G04620, OPUNC11G04750, OPUNC11G05100, OPUNC11G05110, OPUNC11G05730, OPUNC11G05980, OPUNC11G06010, OPUNC11G06190, OPUNC11G07640, OPUNC11G08080, OPUNC11G08120, OPUNC11G10810, OPUNC11G12850, OPUNC11G13750, OPUNC11G14820, OPUNC11G14830, OPUNC11G14840, OPUNC11G14860, OPUNC11G15050, OPUNC11G16510, OPUNC11G16720, OPUNC11G17310, OPUNC11G18130, OPUNC11G18160,
OPUNC11G18420, OPUNC11G18440, OPUNC11G19550, OPUNC11G19820, OPUNC12G01120, OPUNC12G01540, OPUNC12G01550, OPUNC12G03780, OPUNC12G03790, OPUNC12G03880, OPUNC12G04950, OPUNC12G06590, OPUNC12G06960, OPUNC12G06970, OPUNC12G08400, OPUNC12G09230, OPUNC12G09480, OPUNC12G09720, OPUNC12G11850, OPUNC12G12120, OPUNC12G12370, OPUNC12G13320, OPUNC12G13450, OPUNC12G13900, OPUNC12G14510,
OPUNC12G14990, OPUNC12G15910, OPUNC12G17200, OPUNC12G17770, PURA, RBCS
